L-tryptophan biosynthesis in Cladosiphon okamuranus
Subsystem of cokagem C.okamuranus carotenoid curated, a genome-scale metabolic model of Cladosiphon okamuranus. It holds 6 reactions and 16 genes.

1. anthranilate synthase (ANTHRANSYN-RXN)
   L-glutamine + chorismate <-> anthranilate + H+ + L-glutamate + pyruvate  (cytosol)
   Genes: (g13447.t1) or (g16210.t1)

2. anthranilate phosphoribosyl transferase (PRTRANS-RXN)
   diphosphate + N-(5-phosphoribosyl)-anthranilate <-> anthranilate + 5-phospho-α-D-ribose 1-diphosphate  (cytosol)
   Genes: g5452.t1

3. phosphoribosylanthranilate isomerase (PRAISOM-RXN)
   N-(5-phosphoribosyl)-anthranilate -> 1-(o-carboxyphenylamino)-1'-deoxyribulose 5'-phosphate  (cytosol)
   Genes: (g7793.t1) or (g13447.t1)

4. indole-3-glycerol phosphate synthase (IGPSYN-RXN)
   1-(o-carboxyphenylamino)-1'-deoxyribulose 5'-phosphate + H+ -> (1S,2R)-1-C-(indol-3-yl)glycerol 3-phosphate + CO2 + H2O  (cytosol)
   Genes: (g7793.t1) or (g13447.t1) or (g9429.t1) or (g9730.t1) or (g9730.t2) or (g9731.t1)

5. indoleglycerol phosphate aldolase (RXN0-2381)
   (1S,2R)-1-C-(indol-3-yl)glycerol 3-phosphate <-> indole + D-glyceraldehyde 3-phosphate  (cytosol)
   Genes: (g3274.t1) or (g4726.t1) or (g4551.t1) or (g8503.t1) or (g9823.t1) or (g18704.t1) or (g18704.t2) or (g18704.t3)

6. tryptophan synthase (RXN0-2382)
   L-serine + indole -> L-tryptophan + H2O  (cytosol)
   Genes: (g3274.t1) or (g4726.t1) or (g4551.t1) or (g8503.t1) or (g9823.t1) or (g18704.t1) or (g18704.t2) or (g18704.t3)